Peptidoglycan biosynthesis in unclassified Lachnoclostridium (metagenomic species pangenome msp_1236)
Subsystem of Gut microbiome atlas model msp_1236, a genome-scale metabolic model of unclassified Lachnoclostridium (metagenomic species pangenome msp_1236). It holds 7 reactions.
The model file names no subsystems; reactions are grouped by the subsystem or pathway that their identifiers have in BiGG, VMH, KEGG or MetaCyc, so a group may be only a fragment of its pathway.

- ATP + Ala-Ala + UDP-N-acetylmuramoyl-L-alanyl-D-glutamyl-L-lysine => ADP + Phosphate + H+ + UDP-N-acetylmuramoyl-L-alanyl-D-glutamyl-L-lysyl-D-alanyl-D-alanine in the cytosol. UDP-N-acetylmuramoyl-L-alanyl-D-glutamyl-L-lysine:alanyl-D-alanine (EC 6.3.2.10), no gene assigned.
- ATP + Ala-Ala + UDP-N-acetylmuramoyl-L-alanyl-gamma-D-glutamyl-L-lysine => ADP + Phosphate + H+ + UDPMurAc(oyl-L-Ala-D-gamma-Glu-L-Lys-D-Ala-D-Ala) in the cytosol. UDP-N-acetylmuramoyl-L-alanyl-D-glutamyl-L-lysine:alanyl-D-alanine (EC 6.3.2.10), no gene assigned.
- Undecaprenylphosphate + UDPMurAc(oyl-L-Ala-D-gamma-Glu-L-Lys-D-Ala-D-Ala) <=> UMP + MurAc(oyl-L-Ala-D-gamma-Glu-L-Lys-D-Ala-D-Ala)-diphospho- undecaprenol in the cytosol. UDPMurAc(oyl-L-Ala-D-gamma-Glu-L-Lys-D-Ala-D-Ala):undecaprenyl- (EC 2.7.8.13), no gene assigned.
- Undecaprenylphosphate + UDP-N-acetylmuramoyl-L-alanyl-D-glutamyl-6-carboxy-L-lysyl-D-alanyl- D-alanine <=> UMP + Undecaprenyl-diphospho-N-acetylmuramoyl-L-alanyl-D-glutamyl-meso-2-6-diaminopimeloyl-D-alanyl-D-alanine in the cytosol. UDPMurAc(oyl-L-Ala-D-gamma-Glu-L-Lys-D-Ala-D-Ala):undecaprenyl- (EC 2.7.8.13), no gene assigned.
- UDP-N-acetylglucosamine + Undecaprenyl-diphospho-N-acetylmuramoyl-L-alanyl-D-glutamyl-meso-2-6-diaminopimeloyl-D-alanyl-D-alanine <=> UDP + Undecaprenyl-diphospho-N-acetylmuramoyl--N-acetylglucosamine-L-ala-D-glu-meso-2-6-diaminopimeloyl-D-ala-D-ala in the cytosol. UDP-N-acetylglucosamine-N-acetylmuramyl-(pentapeptide)pyrophosphoryl-undecaprenol N-acetylglucosamine transferase (EC 2.4.1.227), no gene assigned.
- ATP + NH3 + Undecaprenyl-diphospho-N-acetylmuramoyl-(N-acetylglucosamine)-L-alanyl-gamma-D-glutamyl-L-lysyl-D-alanyl-D-alanine => ADP + Phosphate + H+ + Undecaprenyl-diphospho-N-acetylmuramoyl-(N-acetylglucosamine)-L-alanyl-D-isoglutaminyl-L-lysyl-D-alanyl-D-alanine in the cytosol. Undecaprenyl-diphospho-N-acetylmuramoyl-(N-acetylglucosamine)- (EC 6.3.1.2), no gene assigned.
- H2O + Bactoprenyl diphosphate => Phosphate + H+ + Undecaprenylphosphate in the cytosol. Undecaprenyl-diphosphate phosphohydrolase (EC 3.6.1.27), no gene assigned.